AMP biosynthesis via salvage pathway in Pseudoroseicyclus tamaricis

Class: Purine metabolism. Proteins placed by automatic annotation (unreviewed entries).

Sub-pathway: AMP from ADP
Step 1 of 1: adenylate kinase (EC 2.7.4.3). Genes: adk (GZA08_14895, A0A6B2JWH3)
  AMP + ATP = 2 ADP [RHEA:12973]

Sub-pathway: AMP from adenine
Step 1 of 1: adenine phosphoribosyltransferase (EC 2.4.2.7). Genes: apt (GZA08_13065, A0A6B2K573)
  AMP + diphosphate = 5-phospho-alpha-D-ribose 1-diphosphate + adenine [RHEA:16609]
